MapMan bin: Protein modification > targeting peptide maturation > mitochondrion > preprotein processing peptidase (ATP23)
Species: Brassica oleracea
Database: MapMan bin assignment (PLAZA 5.0)
Identifier: 18.11.2.5
Parent bin: Protein modification > targeting peptide maturation > mitochondrion

Genes assigned to this bin (2):
- BolC5t35005H
- BolC1t05832H
